Pathway: Phenylalanine metabolism - Halotia branconii
KEGG pathway hbq00360
Organism: Halotia branconii (Prokaryotes > Bacteria > Cyanobacteriota > Halotia)
The steps and any description are KEGG's general ones. This genome's genes are matched to them by orthology.
Class: Metabolism > Amino acid metabolism

Reactions
  Phenylpyruvate <=> L-Phenylalanine. L-Phenylalanine + 2-Oxoglutarate <=> Phenylpyruvate + L-Glutamate (R00694, EC 2.6.1.1, 2.6.1.9). Catalysed by aspartate aminotransferase: QI031_09350; histidinol-phosphate aminotransferase: QI031_01830, hisC (QI031_27110).
  Phenylpyruvate => 2-Hydroxyphenylacetate. Phenylpyruvate + Oxygen <=> 2-Hydroxyphenylacetate + CO2 (R01372, EC 1.13.11.27). Catalysed by 4-hydroxyphenylpyruvate dioxygenase: hppD (QI031_09595).
  2-Phenylacetamide => Phenylacetic acid. 2-Phenylacetamide + H2O <=> Phenylacetic acid + Ammonia (R02540, EC 3.5.1.4). Catalysed by amidase: QI031_01580, QI031_16505.
  L-Phenylalanine => trans-Cinnamate. L-Phenylalanine <=> trans-Cinnamate + Ammonia (R00697, EC 4.3.1.24). Catalysed by phenylalanine ammonia-lyase: QI031_01365.
  L-Phenylalanine => 2-Phenylacetamide. L-Phenylalanine + Oxygen <=> 2-Phenylacetamide + CO2 (R00698, EC 1.11.1.21). Catalysed by catalase-peroxidase: katG (QI031_16120).
  Phenethylamine <=> Phenylacetaldehyde. Phenethylamine + Oxygen + H2O <=> Phenylacetaldehyde + Ammonia + Hydrogen peroxide (R02613, EC 1.4.3.21). Catalysed by primary-amine oxidase: QI031_18210.
  L-Phenylalanine => L-Tyrosine. Tetrahydrobiopterin + L-Phenylalanine + Oxygen <=> Dihydrobiopterin + L-Tyrosine + H2O (R01795, EC 1.14.16.1). Catalysed by phenylalanine-4-hydroxylase: QI031_01500.
